A KEGG organism pathway
Organism: Streptomyces changanensis (Prokaryotes > Bacteria > Actinomycetota > Streptomyces)
Genes are placed on KEGG's reference pathway by orthology. The organism may not use every step.

## Genes
* nth (NRO40_16275): endonuclease III [K10773; EC 3.2.2.-, 4.2.99.18]
* NRO40_02965: uracil-DNA glycosylase [K03648; EC 3.2.2.27]
* ung (NRO40_03605): uracil-DNA glycosylase [K03648; EC 3.2.2.27]
* NRO40_16950: A/G-specific adenine glycosylase [K03575; EC 3.2.2.31]
* NRO40_05765: DNA-3-methyladenine glycosylase [K03652; EC 3.2.2.21]
* mutM (NRO40_21615): bifunctional DNA-formamidopyrimidine glycosylase/DNA-(apurinic or apyrimidinic site) lyase [K10563; EC 3.2.2.23, 4.2.99.18]
* NRO40_27110: Fpg/Nei family DNA glycosylase [K10563; EC 3.2.2.23, 4.2.99.18]
* NRO40_09525: Fpg/Nei family DNA glycosylase [K05522; EC 3.2.2.-, 4.2.99.18]
* NRO40_22290: Fpg/Nei family DNA glycosylase [K05522; EC 3.2.2.-, 4.2.99.18]
* NRO40_24680: helix-turn-helix domain-containing protein [K13529; EC 3.2.2.21]
* mug (NRO40_03410): G/U mismatch-specific DNA glycosylase [K03649; EC 3.2.2.28]
* NRO40_01755: uracil-DNA glycosylase [K21929; EC 3.2.2.27]
* NRO40_12315: exodeoxyribonuclease III [K01142; EC 3.1.11.2]
* NRO40_24585: exodeoxyribonuclease III [K01142; EC 3.1.11.2]
* NRO40_07190: deoxyribonuclease IV [K01151; EC 3.1.21.2]
* polA (NRO40_06665): DNA polymerase I [K02335; EC 2.7.7.7]
* ligA (NRO40_21210): NAD-dependent DNA ligase LigA [K01972; EC 6.5.1.2]

This pathway is Base excision repair - Streptomyces changanensis.
KEGG pathway schg03410
Class: Genetic Information Processing > Replication and repair
